Organism: Sedimenticola thiotaurini SIP-G1, genome GCF_001007875.1 (Gammaproteobacteria); 7 of 12 orthologous groups of one pathway present.

- MenF, Isochorismate synthase (COG1169; EC 5.4.4.2): AAY24_RS18535 (WP_082117120.1, 465 aa)
  chorismate = isochorismate
- MenD, 2-succinyl-5-enolpyruvyl-6-hydroxy-3-cyclohexene-1-carboxylate synthase (COG1165; EC 2.2.1.9): AAY24_RS10945 (WP_046859709.1, 573 aa)
  isochorismate + 2-oxoglutarate + H(+) = 5-enolpyruvoyl-6-hydroxy-2-succinyl-cyclohex-3-ene-1-carboxylate + CO2
- MenH, 2-succinyl-6-hydroxy-2,4-cyclohexadiene-1-carboxylate synthase (COG0596; EC 4.2.99.20): AAY24_RS02690 (WP_052761015.1, 264 aa), AAY24_RS04450 (WP_046858668.1, 249 aa), AAY24_RS08125 (WP_052761140.1, 280 aa), AAY24_RS10335 (WP_046859617.1, 258 aa), AAY24_RS10540 (WP_046861210.1, 280 aa), AAY24_RS10760 (WP_046859681.1, 290 aa), AAY24_RS15830 (WP_046860505.1, 259 aa)
  5-enolpyruvoyl-6-hydroxy-2-succinyl-cyclohex-3-ene-1-carboxylate = (1R,6R)-6-hydroxy-2-succinyl-cyclohexa-2,4-diene-1-carboxylate + pyruvate
- MenE/FadK, O-succinylbenzoic acid-CoA ligase (COG0318; EC 6.2.1.26): AAY24_RS04240 (WP_046858635.1, 531 aa), AAY24_RS10965 (WP_046859711.1, 472 aa), AAY24_RS13270 (WP_046860095.1, 521 aa)
  2-succinylbenzoate + ATP + CoA = 2-succinylbenzoyl-CoA + AMP + diphosphate
- MenB, 1,4-dihydroxy-2-naphthoyl-CoA synthase (COG0447; EC 4.1.3.36): AAY24_RS10950 (WP_046861233.1, 276 aa)
  2-succinylbenzoyl-CoA + H(+) = 1,4-dihydroxy-2-naphthoyl-CoA + H2O
- FadM, 1,4-dihydroxy-2-naphthoyl-CoA hydrolase (COG0824; EC 3.1.2.28): AAY24_RS02095 (WP_046858275.1, 176 aa), AAY24_RS13635 (WP_046860161.1, 142 aa), AAY24_RS17140 (WP_046860700.1, 136 aa)
  1,4-dihydroxy-2-naphthoyl-CoA + H2O = 1,4-dihydroxy-2-naphthoate + CoA + H(+)
- MenA, 1,4-dihydroxy-2-naphthoate polyprenyltransferase (COG1575; EC 2.5.1.74): AAY24_RS10955 (WP_199930350.1, 289 aa)
  an all-trans-polyprenyl diphosphate + 1,4-dihydroxy-2-naphthoate + H(+) = a 2-demethylmenaquinol + CO2 + diphosphate
Not found in this genome: MenC (COG1441), MqnA (COG1427), Add (COG1816), MtnN (COG0775), MqnD (COG2107)

Pathway or system: Menaquinone biosynthesis.
